UDP-alpha-D-glucuronate biosynthesis in Thiomicrospira cyclica ALM1

Class: Nucleotide-sugar biosynthesis. Proteins placed by automatic annotation (unreviewed entries).

Sub-pathway: UDP-alpha-D-glucuronate from UDP-alpha-D-glucose
Step 1 of 1: UDP-glucose 6-dehydrogenase (EC 1.1.1.22). Genes: Thicy_0224 (F6D9W3)
  UDP-alpha-D-glucose + 2 NAD(+) + H2O = UDP-alpha-D-glucuronate + 2 NADH + 3 H(+) [RHEA:23596]
